Organism: Gossypium hirsutum
Source: MapMan bin assignment (PLAZA 5.0)

Genes assigned to this bin (20):
Gohir.A10G118200 Gohir.D05G118200 Gohir.D09G219100 Gohir.A05G060700 Gohir.A13G087100 Gohir.D05G062900 Gohir.A02G047100 Gohir.A05G060400 Gohir.D09G231400 Gohir.A13G138800 Gohir.A05G060600 Gohir.D13G143600 Gohir.D05G062600 Gohir.A09G216700 Gohir.A05G117300 Gohir.D05G062750 Gohir.D13G098800 Gohir.D10G148500 Gohir.D02G049900 Gohir.A09G230300

MapMan bin: Solute transport > carrier-mediated transport > MFS superfamily > small solute transporter (BT1)
Identifier: 24.2.2.5
Parent bin: Solute transport > carrier-mediated transport > MFS superfamily
